# Secondary metabolism > terpenoids > isoprenyl diphosphate biosynthesis > isoprenyl diphosphate synthase (IDS)

Organism: Utricularia gibba
Source: MapMan bin assignment (PLAZA 5.0)

Genes assigned to this bin (6):
- unitig_21.g20009
- unitig_46.g18164
- unitig_52.g17591
- unitig_578.g16753
- unitig_748.g8756
- unitig_85.g27232

Identifier: 9.1.3.3
Parent bin: Secondary metabolism > terpenoids > isoprenyl diphosphate biosynthesis
